# Streptomycin biosynthesis - Agromyces protaetiae
KEGG pathway agf00521
Organism: Agromyces protaetiae (Prokaryotes > Bacteria > Actinomycetota > Agromyces)
Projected from a reference pathway through KEGG orthologs, so not all of it need apply to this organism.
Class: Metabolism > Biosynthesis of other secondary metabolites

Streptomycin is an aminocyclitol-aminoglycoside antibiotic produced by Streptomyces griseus. Streptomycin consists of aminocyclitol (streptidine), 6-deoxyhexose (streptose), and N-methyl-L-glucosamine moieties, which are formed by independent biosynthetic pathways. All of the moieties are derived from D-glucose. The streptidine moiety is synthesized via myo-inositol, which is then oxidized at C-1 and transaminated to give scyllo-inosamine. After phosphorylation, the compound is transamidinated by arginine. The same procedure is repeated at the C-3 position. The streptose moiety is made from D-glucose via a dTDP-glucose pathway. The exact biosynthetic route for the N-methyl-L-glucosamine moiety is unknown, though the biosynthetic gene cluster have been proposed.

[dTDP-L-Rha biosynthesis, Glc-1P => dTDP-L-Rha (module M00793, complete in this genome)]
1. D-Glucose 1-phosphate => dTDP-glucose. dTTP + D-Glucose 1-phosphate <=> Diphosphate + dTDP-glucose (R02328, EC 2.7.7.24). Catalysed by glucose-1-phosphate thymidylyltransferase: rfbA (ET445_15875).
2. dTDP-glucose => dTDP-4-oxo-6-deoxy-D-glucose. dTDP-glucose <=> dTDP-4-oxo-6-deoxy-D-glucose + H2O (R06513, EC 4.2.1.46). Catalysed by dTDP-glucose 4,6-dehydratase: rfbB (ET445_15885).
3. dTDP-4-oxo-6-deoxy-D-glucose <=> dTDP-4-dehydro-beta-L-rhamnose (R06514, EC 5.1.3.13). Catalysed by dTDP-4-dehydrorhamnose 3,5-epimerase: ET445_15880.
4. dTDP-4-dehydro-beta-L-rhamnose => dTDP-L-rhamnose. dTDP-L-rhamnose + NADP+ <=> dTDP-4-dehydro-beta-L-rhamnose + NADPH + H+ (R02777, EC 1.1.1.133). Catalysed by dTDP-4-dehydrorhamnose reductase: rfbD (ET445_15890).

[Further reactions]
D-Glucose 1-phosphate <=> D-Glucose 6-phosphate (R08639, EC 5.4.2.2). Catalysed by phosphoglucomutase: ET445_02460.
1D-myo-Inositol 3-phosphate => myo-Inositol. 1D-myo-Inositol 3-phosphate + H2O <=> myo-Inositol + Orthophosphate (R01187, EC 3.1.3.25). Catalysed by myo-inositol-1(or 4)-monophosphatase: ET445_01785.
myo-Inositol => 2,4,6/3,5-Pentahydroxycyclohexanone. myo-Inositol + NAD+ <=> 2,4,6/3,5-Pentahydroxycyclohexanone + NADH + H+ (R01183, EC 1.1.1.18). Catalysed by myo-inositol 2-dehydrogenase / D-chiro-inositol 1-dehydrogenase: ET445_08895.
D-Glucose => D-Glucose 6-phosphate. ATP + D-Glucose <=> ADP + D-Glucose 6-phosphate (R00299, EC 2.7.1.2). Catalysed by glucokinase: ET445_07785, ET445_07720, ET445_13480.

[Compounds on the reference map, across all species]
D-Glucose; D-Glucose 6-phosphate; D-Glucose 1-phosphate; myo-Inositol; Streptomycin; dTDP-4-dehydro-beta-L-rhamnose; 2,4,6/3,5-Pentahydroxycyclohexanone; dTDP-glucose; Streptidine 6-phosphate; Streptomycin 6-phosphate; 1-Amino-1-deoxy-scyllo-inositol; Dihydrostreptomycin 6-phosphate; 1-Amino-1-deoxy-scyllo-inositol 4-phosphate; 1-Guanidino-1-deoxy-scyllo-inositol 4-phosphate; 1D-1-Guanidino-3-amino-1,3-dideoxy-scyllo-inositol; dTDP-L-rhamnose; dTDP-L-dihydrostreptose; 1D-myo-Inositol 3-phosphate; 1-Guanidino-1-deoxy-scyllo-inositol; 1D-1-Guanidino-1-deoxy-3-dehydro-scyllo-inositol; O-(1->4)-alpha-L-Dihydrostreptosyl-streptidine 6-phosphate; NDP-N-methyl-L-glucosamine; N1-Amidinostreptamine 6-phosphate; dTDP-4-oxo-6-deoxy-D-glucose

[Modules complete in this genome]
dTDP-L-Rha biosynthesis, Glc-1P => dTDP-L-Rha (M00793)

[Related pathways]
Polyketide sugar unit biosynthesis
